Organism: Ceratophyllum demersum
Source: MapMan bin assignment (PLAZA 5.0)

Genes assigned to this bin (11):
CDE02G2001, CDE02G3980, CDE04G0476, CDE04G1670, CDE05G0803, CDE05G1257, CDE05G1307, CDE05G2005, CDE07G0839, CDE07G1476, CDE11G0596

MapMan bin: Protein homeostasis > ubiquitin-proteasome system > ubiquitin-fold protein conjugation > ubiquitin conjugation (ubiquitylation) > ubiquitin-ligase E3 activities > HECT-type E3 ligase activities > monomeric E3 ubiquitin ligase (HECT)
Identifier: 19.2.2.1.4.1.1
Parent bin: Protein homeostasis > ubiquitin-proteasome system > ubiquitin-fold protein conjugation > ubiquitin conjugation (ubiquitylation) > ubiquitin-ligase E3 activities > HECT-type E3 ligase activities
